4-aminobutanoate degradation I

Organism: Camellia sinensis
Source: TeaCyc enzyme list, placed on PMN pathways by enzyme name (computationally predicted pathway/genome database)

Identifier: PWY-6535
Synonyms: γ-amino-butyrate shunt; GABA degradation; 4-aminobutyrate degradation I; 4-aminobutanoic acid degradation I
Pathway class: 4-Aminobutanoate Degradation
Part of: GABA shunt II
Linked pathways: 4-aminobutanoate -> putrescine degradation I -> putrescine degradation II; succinate -> TCA cycle I (prokaryotic)
Evidence in the reference record: experimental

Summary (from the reference record of this pathway):
General Background 4-aminobutanoate (GABA) is the major inhibitory neurotransmitter in the mammalian brain. Recent findings suggest that GABA has a role as a signal molecule in plants as well [PMID 15003233]. In animals and plants GABA is produced by the cytosolic enzyme glutamate decarboxylase. The most common path for GABA degradation involves transamination to succinate semialdehyde, followed by oxidation to succinate. Diiferent variants of both enzymes are known. The amino-group acceptor for the transamination can be either 2-oxoglutarate (e.g. in mammalian brain [PMID 13044808]) or pyruvate (e.g. in the plant Arabidopsis thaliana ler ). Different variants of the second enzyme, succinate semialdehyde dehydrogenase, were shown to possess different cofactor requirement, for either NAD+, NADP+, or NAD(P)+. The action of glutamate decarboxylase, γ-aminobutyrate aminotransferase and succinate semialdehyde dehydrogenase, combined, defines a short pathway known as the "GABA shunt", since it can channel glutamate into the TCA cycle I (prokaryotic), bypassing two steps of that cycle. While there is no evidence for a special role for GABA in bacteria, the capabillity to degrade it exists in many strains. GABA is present in the environment as a product of plant and animal tissue decay, and many bacteria can synthesize GABA as an intermediate in the degradation of putrescine (see putrescine degradation). The first indication for a bacterial pathway for GABA degradation was found in Pseudomonas fluorescens [PMID 13654294, 13654295]. While some organisms, like Pseudomonas fluorescens, can grow on GABA as the sole carbon and nitrogen source, others, such as Bacillus subtilis, can grow on it only as a nitrogen source [PMID 8951816, 12123465]. About This Pathway This variant of the pathway includes a 2-oxoglutarate-dependent 4-aminobutyrate transaminase and an NAD+-dependent dehydrogenase. This combination of enzymes has been documented in bacteria and animals and in some plants. The transaminase found in animals and bacteria utilizes 2-oxoglutarate (e.g. in mammalian brain [PMID 13044808]). While this form of enzyme appears to be a minor form in plants, studies of ripening tomatoes have shown that in this plant 2-oxoglutarate-dependent activity is significantly higher (4200 times) than pyruvate-dependent activity [PMID 18713763]. Regarding the hydrogenase, NAD-specific variant have been studied from many bacteria, fungi, plants and animals [PMID 6995433, 18713763, 3190233].

Steps:
1. 4-aminobutanoate + 2-oxoglutarate => succinate semialdehyde + L-glutamate (EC 2.6.1.19; GABATRANSAM-RXN)
   enzyme: 4-aminobutyrate aminotransferase, encoded by CSS0021585, CSS0037687
2. succinate semialdehyde + H2O + NAD+ => succinate + NADH + 2 H+ (EC 1.2.1.24; SUCCINATE-SEMIALDEHYDE-DEHYDROGENASE-RXN)
   enzyme: succinate semialdehyde dehydrogenase (NAD+), encoded by CSS0002476, CSS0048947

Genes (4): CSS0021585, CSS0037687, CSS0002476, CSS0048947
